MapMan bin: Phytohormone action > gibberellin > perception and signal transduction > signal transducer (DELLA)
Species: Lupinus albus
Database: MapMan bin assignment (PLAZA 5.0)
Identifier: 11.6.2.2
Parent bin: Phytohormone action > gibberellin > perception and signal transduction

Genes assigned to this bin (4):
Lalb_Chr10g0104431, Lalb_Chr07g0187691, Lalb_Chr13g0293811, Lalb_Chr18g0053431
